Purine metabolism - Saccharobesus litoralis
KEGG pathway cate00230
Organism: Saccharobesus litoralis (Prokaryotes > Bacteria > other Gammaproteobacteria > Saccharobesus)
Derived from the reference map by orthology, which does not show that the pathway is active here.
Class: Metabolism > Nucleotide metabolism

De novo purine biosynthesis, PRPP + glutamine => IMP (module M00048, complete in this genome)
Step 1: 5-Phospho-alpha-D-ribose 1-diphosphate + L-Glutamine => 5-Phosphoribosylamine. 5-Phosphoribosylamine + Diphosphate + L-Glutamate <=> L-Glutamine + 5-Phospho-alpha-D-ribose 1-diphosphate + H2O (R01072, EC 2.4.2.14). Catalysed by amidophosphoribosyltransferase: C2869_13870.
Step 2: 5-Phosphoribosylamine => 5'-Phosphoribosylglycinamide. ATP + 5-Phosphoribosylamine + Glycine <=> ADP + Orthophosphate + 5'-Phosphoribosylglycinamide (R04144, EC 6.3.4.13). Catalysed by phosphoribosylamine---glycine ligase: C2869_09800.
Step 3: 5'-Phosphoribosylglycinamide => 5'-Phosphoribosyl-N-formylglycinamide. 10-Formyltetrahydrofolate + 5'-Phosphoribosylglycinamide <=> Tetrahydrofolate + 5'-Phosphoribosyl-N-formylglycinamide (R04325, EC 2.1.2.2). Catalysed by phosphoribosylglycinamide formyltransferase 1: C2869_15405.
Step 4: 5'-Phosphoribosyl-N-formylglycinamide => 2-(Formamido)-N1-(5'-phosphoribosyl)acetamidine. ATP + 5'-Phosphoribosyl-N-formylglycinamide + L-Glutamine + H2O <=> ADP + Orthophosphate + 2-(Formamido)-N1-(5'-phosphoribosyl)acetamidine + L-Glutamate (R04463, EC 6.3.5.3). Catalysed by phosphoribosylformylglycinamidine synthase: C2869_19420.
Step 5: 2-(Formamido)-N1-(5'-phosphoribosyl)acetamidine => Aminoimidazole ribotide. ATP + 2-(Formamido)-N1-(5'-phosphoribosyl)acetamidine <=> ADP + Orthophosphate + Aminoimidazole ribotide (R04208, EC 6.3.3.1). Catalysed by phosphoribosylformylglycinamidine cyclo-ligase: C2869_15400.
Step 6: Aminoimidazole ribotide => 5-Carboxyamino-1-(5-phospho-D-ribosyl)imidazole. ATP + Aminoimidazole ribotide + HCO3- <=> ADP + Orthophosphate + 5-Carboxyamino-1-(5-phospho-D-ribosyl)imidazole (R07404, EC 6.3.4.18). Catalysed by 5-(carboxyamino)imidazole ribonucleotide synthase: C2869_09265.
Step 7: 5-Carboxyamino-1-(5-phospho-D-ribosyl)imidazole <=> 1-(5-Phospho-D-ribosyl)-5-amino-4-imidazolecarboxylate (R07405, EC 5.4.99.18). Catalysed by 5-(carboxyamino)imidazole ribonucleotide mutase: purE (C2869_09260).
Step 8: 1-(5-Phospho-D-ribosyl)-5-amino-4-imidazolecarboxylate <=> 1-(5'-Phosphoribosyl)-5-amino-4-(N-succinocarboxamide)-imidazole. ATP + 1-(5-Phospho-D-ribosyl)-5-amino-4-imidazolecarboxylate + L-Aspartate <=> ADP + Orthophosphate + 1-(5'-Phosphoribosyl)-5-amino-4-(N-succinocarboxamide)-imidazole (R04591, EC 6.3.2.6). Catalysed by phosphoribosylaminoimidazole-succinocarboxamide synthase: C2869_01620.
Step 9: 1-(5'-Phosphoribosyl)-5-amino-4-(N-succinocarboxamide)-imidazole <=> 1-(5'-Phosphoribosyl)-5-amino-4-imidazolecarboxamide. 1-(5'-Phosphoribosyl)-5-amino-4-(N-succinocarboxamide)-imidazole <=> Fumarate + 1-(5'-Phosphoribosyl)-5-amino-4-imidazolecarboxamide (R04559, EC 4.3.2.2). Catalysed by adenylosuccinate lyase: C2869_13125.
Step 10: 1-(5'-Phosphoribosyl)-5-amino-4-imidazolecarboxamide => 1-(5'-Phosphoribosyl)-5-formamido-4-imidazolecarboxamide. 10-Formyltetrahydrofolate + 1-(5'-Phosphoribosyl)-5-amino-4-imidazolecarboxamide <=> Tetrahydrofolate + 1-(5'-Phosphoribosyl)-5-formamido-4-imidazolecarboxamide (R04560, EC 2.1.2.3). Catalysed by phosphoribosylaminoimidazolecarboxamide formyltransferase / IMP cyclohydrolase: purH (C2869_09810).
Step 11: 1-(5'-Phosphoribosyl)-5-formamido-4-imidazolecarboxamide <=> IMP. IMP + H2O <=> 1-(5'-Phosphoribosyl)-5-formamido-4-imidazolecarboxamide (R01127, EC 3.5.4.10). Catalysed by phosphoribosylaminoimidazolecarboxamide formyltransferase / IMP cyclohydrolase: purH.

Guanine ribonucleotide biosynthesis, IMP => GDP,GTP (module M00050, complete in this genome)
Step 1: IMP => Xanthosine 5'-phosphate. IMP + NAD+ + H2O <=> Xanthosine 5'-phosphate + NADH + H+ (R01130, EC 1.1.1.205). Catalysed by IMP dehydrogenase: C2869_14830.
Step 2: Xanthosine 5'-phosphate => GMP. ATP + Xanthosine 5'-phosphate + Ammonia <=> AMP + Diphosphate + GMP (R01230, EC 6.3.5.2). Catalysed by GMP synthase (glutamine-hydrolysing): C2869_14825. Alternatively: ATP + Xanthosine 5'-phosphate + L-Glutamine + H2O <=> AMP + Diphosphate + GMP + L-Glutamate (R01231, EC 6.3.5.2). Catalysed by GMP synthase (glutamine-hydrolysing): C2869_14825.
Step 3: GMP <=> GDP. ATP + GMP <=> ADP + GDP (R00332, EC 2.7.4.8). Catalysed by guanylate kinase: C2869_10395.
Step 4: GDP <=> GTP. ATP + GDP <=> ADP + GTP (R00330, EC 2.7.4.6). Catalysed by nucleoside-diphosphate kinase: C2869_18175.

Adenine ribonucleotide biosynthesis, IMP => ADP,ATP (module M00049, complete in this genome)
Step 1: IMP => N6-(1,2-Dicarboxyethyl)-AMP. GTP + IMP + L-Aspartate <=> GDP + Orthophosphate + N6-(1,2-Dicarboxyethyl)-AMP (R01135, EC 6.3.4.4). Catalysed by adenylosuccinate synthase: C2869_19820.
Step 2: N6-(1,2-Dicarboxyethyl)-AMP => AMP. N6-(1,2-Dicarboxyethyl)-AMP <=> Fumarate + AMP (R01083, EC 4.3.2.2). Catalysed by adenylosuccinate lyase: C2869_13125.
Step 3: AMP <=> ADP. ATP + AMP <=> 2 ADP (R00127, EC 2.7.4.3). Catalysed by adenylate kinase: C2869_17395.
Step 4: ADP <=> ATP. ATP + NDP <=> ADP + Nucleoside triphosphate (R00331, EC 2.7.4.6). Catalysed by nucleoside-diphosphate kinase: C2869_18175.

Deoxyribonucleotide biosynthesis, ADP/GDP/CDP/UDP => dATP/dGTP/dCTP/dUTP (module M00053, complete in this genome)
Step 1: ADP => dADP. dADP + Thioredoxin disulfide + H2O <=> Thioredoxin + ADP (R02017, EC 1.17.4.1). Catalysed by ribonucleoside-diphosphate reductase alpha chain: C2869_05595; ribonucleoside-diphosphate reductase beta chain: C2869_05590.
Step 2: dADP <=> dATP. ATP + dADP <=> ADP + dATP (R01137, EC 2.7.4.6). Catalysed by nucleoside-diphosphate kinase: C2869_18175.
Step 3: New starting compound: GDP => dGDP. dGDP + Thioredoxin disulfide + H2O <=> GDP + Thioredoxin (R02019, EC 1.17.4.1). Catalysed by ribonucleoside-diphosphate reductase alpha chain: C2869_05595; ribonucleoside-diphosphate reductase beta chain: C2869_05590.
Step 4: dGDP <=> dGTP. ATP + dGDP <=> ADP + dGTP (R01857, EC 2.7.4.6). Catalysed by nucleoside-diphosphate kinase: C2869_18175.
Step 5: New starting compound: CDP => dCDP. dCDP + Thioredoxin disulfide + H2O <=> Thioredoxin + CDP (R02024, EC 1.17.4.1). Catalysed by ribonucleoside-diphosphate reductase alpha chain: C2869_05595; ribonucleoside-diphosphate reductase beta chain: C2869_05590.
Step 6: dCDP => dCTP. ATP + dCDP <=> ADP + dCTP (R02326, EC 2.7.4.6). Catalysed by nucleoside-diphosphate kinase: C2869_18175.
Step 7: New starting compound: UDP => dUDP. dUDP + Thioredoxin disulfide + H2O <=> Thioredoxin + UDP (R02018, EC 1.17.4.1). Catalysed by ribonucleoside-diphosphate reductase alpha chain: C2869_05595; ribonucleoside-diphosphate reductase beta chain: C2869_05590.
Step 8: dUDP => dUTP. ATP + dUDP <=> ADP + dUTP (R02331, EC 2.7.4.6). Catalysed by nucleoside-diphosphate kinase: C2869_18175.

Adenine ribonucleotide degradation, AMP => Urate (module M00958, partly present)
Step 1: AMP => IMP. Reaction R00181. No gene is listed for this step.
Step 2: IMP => Inosine. IMP + H2O <=> Inosine + Orthophosphate (R01126, EC 3.1.3.5, 3.1.3.-). Catalysed by 5'/3'-nucleotidase: C2869_14585; GMP/IMP 5'-nucleotidase: C2869_20705.
Step 3: From the substrate of step 1: AMP => Adenosine. AMP + H2O <=> Adenosine + Orthophosphate (R00183, EC 3.1.3.5). Catalysed by 5'/3'-nucleotidase: C2869_14585.
Step 4: Adenosine => Inosine. Adenosine + H2O <=> Inosine + Ammonia (R01560, EC 3.5.4.4). Catalysed by purine-nucleoside/S-methyl-5'-thioadenosine phosphorylase / adenosine deaminase: pgeF (C2869_13025).
Step 5: Inosine <=> Hypoxanthine. Inosine + Orthophosphate <=> Hypoxanthine + alpha-D-Ribose 1-phosphate (R01863, EC 2.4.2.1). Catalysed by purine-nucleoside/S-methyl-5'-thioadenosine phosphorylase / adenosine deaminase: pgeF; purine/pyrimidine-nucleoside phosphorylase: C2869_15495.
Step 6: Hypoxanthine => Xanthine. Reaction R01768 or R01769. No gene is listed for this step.
Step 7: Xanthine => Urate. Reaction R02103 or R02107. No gene is listed for this step.

Guanine ribonucleotide degradation, GMP => Urate (module M00959, partly present)
Step 1: GMP => Guanosine. GMP + H2O <=> Guanosine + Orthophosphate (R01227, EC 3.1.3.5, 3.1.3.-). Catalysed by 5'/3'-nucleotidase: C2869_14585; GMP/IMP 5'-nucleotidase: C2869_20705.
Step 2: Guanosine <=> Guanine. Guanosine + Orthophosphate <=> Guanine + alpha-D-Ribose 1-phosphate (R02147, EC 2.4.2.1). Catalysed by purine-nucleoside/S-methyl-5'-thioadenosine phosphorylase / adenosine deaminase: pgeF; purine/pyrimidine-nucleoside phosphorylase: C2869_15495.
Step 3: Guanine => Xanthine. Reaction R01676. No gene is listed for this step.
Step 4: Xanthine => Urate. Reaction R02103 or R02107. No gene is listed for this step.

Further reactions
  D-Ribose 5-phosphate => 5-Phospho-alpha-D-ribose 1-diphosphate. ATP + D-Ribose 5-phosphate <=> AMP + 5-Phospho-alpha-D-ribose 1-diphosphate (R01049, EC 2.7.6.1). Catalysed by ribose-phosphate pyrophosphokinase: C2869_15210.
  1-(5'-Phosphoribosyl)-5-amino-4-imidazolecarboxamide <=> 5-Amino-4-imidazolecarboxyamide. 1-(5'-Phosphoribosyl)-5-amino-4-imidazolecarboxamide + Diphosphate <=> 5-Amino-4-imidazolecarboxyamide + 5-Phospho-alpha-D-ribose 1-diphosphate (R04378, EC 2.4.2.7). Catalysed by adenine phosphoribosyltransferase: C2869_02215.
  AMP => Adenine. AMP + H2O <=> Adenine + D-Ribose 5-phosphate (R00182, EC 3.2.2.4). Catalysed by pyrimidine/purine-5'-nucleotide nucleosidase: C2869_01735.
  dAMP <=> dADP. ATP + dAMP <=> ADP + dADP (R01547, EC 2.7.4.3). Catalysed by adenylate kinase: C2869_17395.
  dAMP <=> Deoxyadenosine. dAMP + H2O <=> Deoxyadenosine + Orthophosphate (R02088, EC 3.1.3.5, 3.1.3.89). Catalysed by 5'/3'-nucleotidase: C2869_14585; 5'-deoxynucleotidase: C2869_02810.
  AMP <=> Adenine. AMP + Diphosphate <=> Adenine + 5-Phospho-alpha-D-ribose 1-diphosphate (R00190, EC 2.4.2.7). Catalysed by adenine phosphoribosyltransferase: C2869_02215.
  Adenosine <=> Adenine. Adenosine + Orthophosphate <=> Adenine + alpha-D-Ribose 1-phosphate (R01561, EC 2.4.2.1). Catalysed by purine-nucleoside/S-methyl-5'-thioadenosine phosphorylase / adenosine deaminase: pgeF; purine/pyrimidine-nucleoside phosphorylase: C2869_15495.
  Xanthosine 5'-phosphate => Xanthosine. Xanthosine 5'-phosphate + H2O <=> Xanthosine + Orthophosphate (R02719, EC 3.1.3.5). Catalysed by 5'/3'-nucleotidase: C2869_14585.
  Xanthosine <=> Xanthine. Xanthosine + Orthophosphate <=> Xanthine + alpha-D-Ribose 1-phosphate (R02297, EC 2.4.2.1). Catalysed by purine/pyrimidine-nucleoside phosphorylase: C2869_15495.
  Urea => HCO3- + Ammonia. Urea + 2 H2O <=> HCO3- + 2 Ammonia (R13420, EC 3.5.1.5). Catalysed by urease subunit alpha: ureC (C2869_20765); urease subunit beta: C2869_20760; urease subunit gamma: C2869_20755.
  P1,P4-Bis(5'-adenosyl)tetraphosphate => ADP. P1,P4-Bis(5'-adenosyl)tetraphosphate + H2O <=> 2 ADP (R00125, EC 3.6.1.41). Catalysed by bis(5'-nucleosyl)-tetraphosphatase (symmetrical): C2869_10800.
  ATP => AMP. ATP + H2O <=> AMP + Diphosphate (R00087, EC 3.6.1.9). Catalysed by nucleoside triphosphate diphosphatase: C2869_14545.
  ATP => 3',5'-Cyclic AMP. ATP <=> 3',5'-Cyclic AMP + Diphosphate (R00089, EC 4.6.1.1). Catalysed by adenylate cyclase: C2869_09390, C2869_12390, C2869_11375, C2869_01360.
  3',5'-Cyclic AMP => AMP. 3',5'-Cyclic AMP + H2O <=> AMP (R00191, EC 3.1.4.53). Catalysed by 3',5'-cyclic-AMP phosphodiesterase: C2869_17935.
  ATP => dATP. ATP + Formate <=> dATP + CO2 + H2O (R11634, EC 1.1.98.6). Catalysed by ribonucleoside-triphosphate reductase (formate): nrdD (C2869_04675).
  dGTP => dGMP. dGTP + H2O <=> dGMP + Diphosphate (R01855, EC 3.6.1.-). Catalysed by XTP/dITP diphosphohydrolase: C2869_12535.
  dGMP <=> Deoxyguanosine. dGMP + H2O <=> Deoxyguanosine + Orthophosphate (R01968, EC 3.1.3.5, 3.1.3.89). Catalysed by 5'/3'-nucleotidase: C2869_14585; 5'-deoxynucleotidase: C2869_02810.
  dGMP <=> dGDP. ATP + dGMP <=> ADP + dGDP (R02090, EC 2.7.4.8). Catalysed by guanylate kinase: C2869_10395.
  N6-Succino-2-amino-2'-deoxyadenylate => dZMP. N6-Succino-2-amino-2'-deoxyadenylate <=> dZMP + Fumarate (R12851, EC 4.3.2.2). Catalysed by adenylosuccinate lyase: C2869_13125.
  dZMP => dZDP. dZMP + ATP <=> dZDP + ADP (R12852, EC 2.7.4.8). Catalysed by guanylate kinase: C2869_10395.
  dZDP => dZTP. dZDP + ATP <=> dZTP + ADP (R12853, EC 2.7.4.6). Catalysed by nucleoside-diphosphate kinase: C2869_18175.
  dGTP => Deoxyguanosine. dGTP + H2O <=> Deoxyguanosine + Triphosphate (R01856, EC 3.1.5.1). Catalysed by dGTPase: C2869_11510.
  GTP => GMP. GTP + H2O <=> GMP + Diphosphate (R00426, EC 3.6.1.9). Catalysed by nucleoside triphosphate diphosphatase: C2869_14545.
  GTP => Guanosine 3'-diphosphate 5'-triphosphate. ATP + GTP <=> AMP + Guanosine 3'-diphosphate 5'-triphosphate (R00429, EC 2.7.6.5). Catalysed by GTP pyrophosphokinase: C2869_14540; GTP diphosphokinase / guanosine-3',5'-bis(diphosphate) 3'-diphosphatase: C2869_10385.
  Guanosine 3'-diphosphate 5'-triphosphate <=> Guanosine 3',5'-bis(diphosphate). Guanosine 3'-diphosphate 5'-triphosphate + H2O <=> Guanosine 3',5'-bis(diphosphate) + Orthophosphate (R03409, EC 3.6.1.11, 3.6.1.40). Catalysed by exopolyphosphatase / guanosine-5'-triphosphate,3'-diphosphate pyrophosphatase: ppx (C2869_12995), C2869_21600.
  Guanosine 3',5'-bis(diphosphate) <=> GDP. Guanosine 3',5'-bis(diphosphate) + H2O <=> GDP + Diphosphate (R00336, EC 3.1.7.2). Catalysed by GTP diphosphokinase / guanosine-3',5'-bis(diphosphate) 3'-diphosphatase: C2869_10385.
  GTP => 3',5'-Cyclic GMP. GTP <=> 3',5'-Cyclic GMP + Diphosphate (R00434, EC 4.6.1.1). Catalysed by adenylate cyclase: C2869_09390, C2869_12390, C2869_11375, C2869_01360.
  GTP => dGTP. GTP + Formate <=> dGTP + CO2 + H2O (R11633, EC 1.1.98.6). Catalysed by ribonucleoside-triphosphate reductase (formate): nrdD.
  IDP <=> ITP. ATP + IDP <=> ADP + ITP (R00722, EC 2.7.4.6). Catalysed by nucleoside-diphosphate kinase: C2869_18175.
  ITP => IMP. ITP + H2O <=> IMP + Diphosphate (R00720, EC 3.6.1.66). Catalysed by XTP/dITP diphosphohydrolase: C2869_12535; nucleoside triphosphate diphosphatase: C2869_14545.
  ADP-ribose => D-Ribose 5-phosphate. ADP-ribose + H2O <=> AMP + D-Ribose 5-phosphate (R01054, EC 3.6.1.13, 3.6.1.-). Catalysed by ADP-ribose diphosphatase: C2869_17945; ADP compounds hydrolase: C2869_20700.
  alpha-D-Ribose 1-phosphate <=> D-Ribose 5-phosphate (R01057, EC 5.4.2.2). Catalysed by phosphoglucomutase: C2869_14450.
  XTP => Xanthosine 5'-phosphate. XTP + H2O <=> Xanthosine 5'-phosphate + Diphosphate (R02720, EC 3.6.1.66). Catalysed by XTP/dITP diphosphohydrolase: C2869_12535.
  dIDP <=> dITP. ATP + dIDP <=> ADP + dITP (R03530, EC 2.7.4.6). Catalysed by nucleoside-diphosphate kinase: C2869_18175.
  dITP => 2'-Deoxyinosine 5'-phosphate. dITP + H2O <=> 2'-Deoxyinosine 5'-phosphate + Diphosphate (R03531, EC 3.6.1.66). Catalysed by XTP/dITP diphosphohydrolase: C2869_12535.
  3'-AMP => Adenosine. 3'-AMP + H2O <=> Adenosine + Orthophosphate (R01562, EC 3.1.3.6). Catalysed by 5'/3'-nucleotidase: C2869_14585.
  Guanosine 3'-phosphate => Guanosine. Guanosine 3'-phosphate + H2O <=> Guanosine + Orthophosphate (R02148, EC 3.1.3.6). Catalysed by 5'/3'-nucleotidase: C2869_14585.
  Sulfate => Adenylyl sulfate. ATP + Sulfate <=> Diphosphate + Adenylyl sulfate (R00529, EC 2.7.7.4). Catalysed by sulfate adenylyltransferase subunit 1: C2869_09990; sulfate adenylyltransferase subunit 2: C2869_09980.
  Adenylyl sulfate => 3'-Phosphoadenylyl sulfate. ATP + Adenylyl sulfate <=> ADP + 3'-Phosphoadenylyl sulfate (R00509, EC 2.7.1.25). Catalysed by adenylylsulfate kinase: cysC (C2869_10000).

Modules complete in this genome
  De novo purine biosynthesis, PRPP + glutamine => IMP (M00048)
  Adenine ribonucleotide biosynthesis, IMP => ADP,ATP (M00049)
  Guanine ribonucleotide biosynthesis, IMP => GDP,GTP (M00050)
  Deoxyribonucleotide biosynthesis, ADP/GDP/CDP/UDP => dATP/dGTP/dCTP/dUTP (M00053)
  PRPP biosynthesis, ribose-5P => PRPP (M00005)
